Organism: Mycobacterium angelicum. Proteins placed by automatic annotation (unreviewed entries).

Member: enoyl-CoA hydratase (EC 4.2.1.17). Genes: BST12_00180 (A0A1X0A9J3)
  a (3S)-3-hydroxyacyl-CoA = a (2E)-enoyl-CoA + H2O [RHEA:16105]
  a 4-saturated-(3S)-3-hydroxyacyl-CoA = a (3E)-enoyl-CoA + H2O [RHEA:20724]
Member: 3-hydroxyacyl-CoA dehydrogenase (EC 1.1.1.35). Genes: BST12_05060 (A0A1X0A4N7)
  a (3S)-3-hydroxyacyl-CoA + NAD(+) = a 3-oxoacyl-CoA + NADH + H(+) [RHEA:22432]
Other members. Genes: BST12_15875 (A0A1W9ZR27)

Pathway: fatty acid beta-oxidation (lipid metabolism) in Mycobacterium angelicum.
